One subsystem of phaeogem Laminaria digitata MALE, a genome-scale metabolic model of Laminaria digitata: 3 reactions and 48 genes.

1. P-protein
   glycine + a [glycine-cleavage complex H protein] N6-[(R)-lipoyl]-L-lysine + H+ <-> a [glycine-cleavage complex H protein] N6-aminomethyldihydrolipoyl-L-lysine + CO2  (cytosol)
   Genes: (L_digitata_M_contig94003_1_1 and L_digitata_M_contig98611_1_1 and L_digitata_M_contig55916_1_1 and L_digitata_M_contig115346_1_1 and L_digitata_M_contig151927_1_1 and L_digitata_M_contig150283_1_1 and L_digitata_M_contig44667_4_1 and L_digitata_M_contig135879_1_1) or (L_digitata_M_contig2553_1_1) or (L_digitata_M_contig1912_2_1) or (L_digitata_M_contig20250_1_1) or (L_digitata_M_contig63088_1_1 and L_digitata_M_contig63111_1_1) or (L_digitata_M_contig98611_1_1 and L_digitata_M_contig55916_1_1) or (L_digitata_M_contig2794_2_1) or (L_digitata_M_contig150283_1_1) or (L_digitata_M_contig116561_1_1 and L_digitata_M_contig2794_2_1 and L_digitata_M_contig89145_1_1 and L_digitata_M_contig103766_1_1 and L_digitata_M_contig103284_1_1 and L_digitata_M_contig86838_1_1) or (L_digitata_M_contig137680_1_1 and L_digitata_M_contig62538_1_1) or (L_digitata_M_contig115346_1_1) or (L_digitata_M_contig154203_1_1 and L_digitata_M_contig63088_1_1 and L_digitata_M_contig63111_1_1 and L_digitata_M_contig63683_1_1) or (L_digitata_M_contig55916_1_1) or (L_digitata_M_contig135879_1_1) or (L_digitata_M_contig98611_1_1) or (L_digitata_M_contig44667_4_1) or (L_digitata_M_contig114738_2_1) or (L_digitata_M_contig150554_1_1) or (L_digitata_M_contig134916_1_1) or (L_digitata_M_contig114738_1_1)

2. S-aminomethyldihydrolipoylprotein:(6S)-tetrahydrofolate aminomethyltransferase (ammonia-forming)
   a [glycine-cleavage complex H protein] N6-aminomethyldihydrolipoyl-L-lysine + a tetrahydrofolate <-> a [glycine-cleavage complex H protein] N6-dihydrolipoyl-L-lysine + a 5,10-methylenetetrahydrofolate + ammonium  (cytosol)
   Genes: (L_digitata_M_contig24505_1_1) or (L_digitata_M_contig1864_1_1) or (L_digitata_M_contig90173_1_1 and L_digitata_M_contig24505_1_1 and L_digitata_M_contig110087_1_1 and L_digitata_M_contig89077_2_1 and L_digitata_M_contig107896_1_1) or (L_digitata_M_contig110087_1_1) or (L_digitata_M_contig59873_1_1 and L_digitata_M_contig115873_1_1 and L_digitata_M_contig27136_1_1 and L_digitata_M_contig50978_4_1 and L_digitata_M_contig134965_1_1 and L_digitata_M_contig100424_1_1 and L_digitata_M_contig85060_1_1 and L_digitata_M_contig135384_1_1 and L_digitata_M_contig64920_1_1 and L_digitata_M_contig121414_1_1) or (L_digitata_M_contig1864_1_1 and L_digitata_M_contig102955_1_1) or (L_digitata_M_contig110087_1_1 and L_digitata_M_contig89077_2_1 and L_digitata_M_contig107896_1_1 and L_digitata_M_contig90173_1_1) or (L_digitata_M_contig107896_1_1 and L_digitata_M_contig90173_1_1) or (L_digitata_M_contig89077_2_1) or (L_digitata_M_contig131180_1_1)

3. RXN-8629
   a [glycine-cleavage complex H protein] N6-dihydrolipoyl-L-lysine + NAD+ <-> a [glycine-cleavage complex H protein] N6-[(R)-lipoyl]-L-lysine + NADH + H+  (cytosol)
   Genes: (L_digitata_M_contig62538_1_1) or (L_digitata_M_contig116561_1_1 and L_digitata_M_contig2794_2_1 and L_digitata_M_contig89145_1_1 and L_digitata_M_contig103766_1_1 and L_digitata_M_contig103284_1_1 and L_digitata_M_contig86838_1_1) or (L_digitata_M_contig20_1_2) or (L_digitata_M_contig2794_2_1) or (L_digitata_M_contig100535_1_1) or (L_digitata_M_contig62538_1_1 and L_digitata_M_contig137680_1_1 and L_digitata_M_contig116561_1_1 and L_digitata_M_contig2794_2_1 and L_digitata_M_contig89145_1_1 and L_digitata_M_contig103766_1_1 and L_digitata_M_contig103284_1_1 and L_digitata_M_contig86838_1_1) or (L_digitata_M_contig93105_1_1) or (L_digitata_M_contig137680_1_1 and L_digitata_M_contig62538_1_1)

Genes: L_digitata_M_contig94003_1_1, L_digitata_M_contig98611_1_1, L_digitata_M_contig55916_1_1, L_digitata_M_contig115346_1_1, L_digitata_M_contig151927_1_1, L_digitata_M_contig150283_1_1, L_digitata_M_contig44667_4_1, L_digitata_M_contig135879_1_1, L_digitata_M_contig2553_1_1, L_digitata_M_contig1912_2_1, L_digitata_M_contig20250_1_1, L_digitata_M_contig63088_1_1, L_digitata_M_contig63111_1_1, L_digitata_M_contig2794_2_1, L_digitata_M_contig116561_1_1, L_digitata_M_contig89145_1_1, L_digitata_M_contig103766_1_1, L_digitata_M_contig103284_1_1, L_digitata_M_contig86838_1_1, L_digitata_M_contig137680_1_1, L_digitata_M_contig62538_1_1, L_digitata_M_contig154203_1_1, L_digitata_M_contig63683_1_1, L_digitata_M_contig114738_2_1, L_digitata_M_contig150554_1_1, L_digitata_M_contig134916_1_1, L_digitata_M_contig114738_1_1, L_digitata_M_contig24505_1_1, L_digitata_M_contig1864_1_1, L_digitata_M_contig90173_1_1, L_digitata_M_contig110087_1_1, L_digitata_M_contig89077_2_1, L_digitata_M_contig107896_1_1, L_digitata_M_contig59873_1_1, L_digitata_M_contig115873_1_1, L_digitata_M_contig27136_1_1, L_digitata_M_contig50978_4_1, L_digitata_M_contig134965_1_1, L_digitata_M_contig100424_1_1, L_digitata_M_contig85060_1_1, L_digitata_M_contig135384_1_1, L_digitata_M_contig64920_1_1, L_digitata_M_contig121414_1_1, L_digitata_M_contig102955_1_1, L_digitata_M_contig131180_1_1, L_digitata_M_contig20_1_2, L_digitata_M_contig100535_1_1, L_digitata_M_contig93105_1_1

Subsystem: glycine cleavage